Fatty acid activation in Nitrincola nitratireducens AK23
Subsystem of EMBL GEMs Nitrincola nitratireducens AK23, a genome-scale metabolic model of Nitrincola nitratireducens AK23. It holds 3 reactions and 1 gene.
The model file names no subsystems; reactions are grouped by the subsystem or pathway that their identifiers have in BiGG, VMH, KEGG or MetaCyc, so a group may be only a fragment of its pathway.

- ATP + CoA + Hexadecanoate (n-C16:0) -> AMP + Palmitoyl-CoA (n-C16:0CoA) + Diphosphate in the cytosol. Fatty acid  CoA ligase  hexadecanoate (EC 6.2.1.3), encoded by WP_036513654.1.
- ATP + CoA + Hexadecenoate (n-C16:1) -> AMP + Hexadecenoyl-CoA (n-C16:1CoA) + Diphosphate in the cytosol. Fatty acid  CoA ligase  hexadecenoate, encoded by WP_036513654.1.
- ATP + CoA + Octadecenoate (n-C18:1) -> AMP + Octadecenoyl-CoA (n-C18:1CoA) + Diphosphate in the cytosol. Fatty acid  CoA ligase  octadecenoate, encoded by WP_036513654.1.